Organism: Acetoanaerobium noterae. Proteins placed by automatic annotation (unreviewed entries).

Sub-pathway: AMP from ADP
Step 1 of 1: adenylate kinase (EC 2.7.4.3). Genes: adk (SAMN02745120_2682, A0A1T5DAU8)
  AMP + ATP = 2 ADP [RHEA:12973]

Sub-pathway: AMP from adenine
Step 1 of 1: adenine phosphoribosyltransferase (EC 2.4.2.7). Genes: apt (SAMN02745120_2256, A0A1T5CLB7)
  AMP + diphosphate = 5-phospho-alpha-D-ribose 1-diphosphate + adenine [RHEA:16609]

Pathway: AMP biosynthesis via salvage pathway (purine metabolism) in Acetoanaerobium noterae.
